A KEGG organism pathway
Organism: Anoxybacter fermentans (Prokaryotes > Bacteria > Clostridia > Anoxybacter)
Derived from the reference map by orthology, which does not show that the pathway is active here.
Only part of this genome's gene assignments is listed here.

## Genes
BBF96_15315: 6-phosphofructokinase [K00850; EC 2.7.1.11]
BBF96_11820: transcription termination factor Rho [K03628]

Name of this pathway: RNA degradation - Anoxybacter fermentans
KEGG pathway aft03018
Class: Genetic Information Processing > Folding, sorting and degradation
